Aminobenzoate degradation - Sphingobium cloacae
KEGG pathway sclo00627
Organism: Sphingobium cloacae (Prokaryotes > Bacteria > Alphaproteobacteria > Sphingobium)
The steps and any description are KEGG's general ones. This genome's genes are matched to them by orthology.
Only part of this genome's gene assignments is listed here.
Class: Metabolism > Xenobiotics biodegradation and metabolism

Reactions:
* Anthraniloyl-CoA => 2-Amino-5-oxocyclohex-1-enecarbonyl-CoA. Anthraniloyl-CoA + Oxygen + 2 NADH + 2 H+ <=> 2-Amino-5-oxocyclohex-1-enecarbonyl-CoA + H2O + 2 NAD+ (R03998, EC 1.14.13.40). Catalysed by anthraniloyl-CoA monooxygenase: SCLO_1005700.
* Anthraniloyl-CoA => 2-Amino-5-oxocyclohex-1-enecarbonyl-CoA. Anthraniloyl-CoA + Oxygen + 2 NADPH + 2 H+ <=> 2-Amino-5-oxocyclohex-1-enecarbonyl-CoA + H2O + 2 NADP+ (R03999, EC 1.14.13.40). Catalysed by anthraniloyl-CoA monooxygenase: SCLO_1005700.
* Phenol => 4-Hydroxybenzoate. 4-Hydroxybenzoate <=> Phenol + CO2 (R01238, EC 4.1.1.61). Catalysed by flavin prenyltransferase: SCLO_1031400.
* Crotonoyl-CoA => (S)-3-Hydroxybutanoyl-CoA. (S)-3-Hydroxybutanoyl-CoA <=> Crotonoyl-CoA + H2O (R03026, EC 4.2.1.17). Catalysed by enoyl-CoA hydratase: SCLO_1012530.
* Benzonitrile => Benzoate. Benzonitrile + 2 H2O <=> Benzoate + Ammonia (R05591, EC 3.5.5.1). Catalysed by nitrilase: SCLO_1003220.
